Regulon: Achn243421 targets
Species: Actinidia chinensis
Database: PlantRegMap
Method: promoter scan with the factor's binding motif, no further support

Genes with the motif in their promoter (500):
Achn000481 Achn000771 Achn001051 Achn002491 Achn003051 Achn003791 Achn005611 Achn006201 Achn006361 Achn008801 Achn010781 Achn010811 Achn012851 Achn013141 Achn013811 Achn015121 Achn015611 Achn017671 Achn017741 Achn018651 Achn019391 Achn020181 Achn020731 Achn020961 Achn021681
Achn021721 Achn023531 Achn023611 Achn024451 Achn025191 Achn026251 Achn026501 Achn027101 Achn027231 Achn027881 Achn028701 Achn028951 Achn029161 Achn029341 Achn029891 Achn030361 Achn030501 Achn031111 Achn031341 Achn032201 Achn032671 Achn032811 Achn033661 Achn033671 Achn033801
Achn034081 Achn034541 Achn035431 Achn035861 Achn036391 Achn037061 Achn038001 Achn038701 Achn038931 Achn040021 Achn040111 Achn040421 Achn040931 Achn041071 Achn041131 Achn041141 Achn042631 Achn043381 Achn043771 Achn043891 Achn044721 Achn044761 Achn046471 Achn047241 Achn047691
Achn047701 Achn047751 Achn049491 Achn049821 Achn049971 Achn050331 Achn050641 Achn050851 Achn053741 Achn054521 Achn054711 Achn055751 Achn055851 Achn056941 Achn057001 Achn057061 Achn058381 Achn058591 Achn059391 Achn059721 Achn063741 Achn064061 Achn064551 Achn064761 Achn065611
Achn065781 Achn068191 Achn068381 Achn068721 Achn069571 Achn071151 Achn071511 Achn074471 Achn075111 Achn076421 Achn077371 Achn078231 Achn078461 Achn079601 Achn080991 Achn082021 Achn083551 Achn084021 Achn085271 Achn087911 Achn088561 Achn088591 Achn089701 Achn091171 Achn091211
Achn091671 Achn092301 Achn092661 Achn093691 Achn094161 Achn094261 Achn094301 Achn094841 Achn097271 Achn097681 Achn099301 Achn101041 Achn101081 Achn101851 Achn102891 Achn103231 Achn104071 Achn104101 Achn104281 Achn105911 Achn106841 Achn106991 Achn108701 Achn108861 Achn111251
Achn111731 Achn112741 Achn113131 Achn113791 Achn114031 Achn115091 Achn115441 Achn116881 Achn118491 Achn118561 Achn119001 Achn122131 Achn122881 Achn123271 Achn123381 Achn125171 Achn125811 Achn126701 Achn126791 Achn126871 Achn127001 Achn127841 Achn127981 Achn128211 Achn128371
Achn129351 Achn129441 Achn130821 Achn130851 Achn132031 Achn134091 Achn134131 Achn134281 Achn134991 Achn135801 Achn136191 Achn136391 Achn136721 Achn137121 Achn138951 Achn140101 Achn140221 Achn141171 Achn142661 Achn142911 Achn144441 Achn144471 Achn144701 Achn146211 Achn146671
Achn147061 Achn147071 Achn147641 Achn149151 Achn150101 Achn151291 Achn153681 Achn155281 Achn155721 Achn158041 Achn158371 Achn159151 Achn159651 Achn160261 Achn160631 Achn162161 Achn163201 Achn163731 Achn165241 Achn166561 Achn166741 Achn166891 Achn166911 Achn167381 Achn167441
Achn169271 Achn169451 Achn169891 Achn170101 Achn170561 Achn171141 Achn171361 Achn171601 Achn173061 Achn173191 Achn173281 Achn173711 Achn174991 Achn175161 Achn175621 Achn178031 Achn179391 Achn181331 Achn181461 Achn181731 Achn183491 Achn183701 Achn184151 Achn184931 Achn185751
Achn187231 Achn187901 Achn190831 Achn192591 Achn192721 Achn193941 Achn195331 Achn195931 Achn196211 Achn196701 Achn196771 Achn197401 Achn197981 Achn198551 Achn199131 Achn199771 Achn200661 Achn201091 Achn201781 Achn202251 Achn202391 Achn204081 Achn207621 Achn209351 Achn209391
Achn209921 Achn210541 Achn210561 Achn210981 Achn212541 Achn213591 Achn213601 Achn216271 Achn216491 Achn216801 Achn216931 Achn217501 Achn218111 Achn219161 Achn219301 Achn220061 Achn220481 Achn220601 Achn221751 Achn221921 Achn225181 Achn225361 Achn225411 Achn225981 Achn226151
Achn226211 Achn226991 Achn228951 Achn229271 Achn229901 Achn230271 Achn231781 Achn231811 Achn232151 Achn232781 Achn234971 Achn235041 Achn235511 Achn238531 Achn239331 Achn240031 Achn242061 Achn242321 Achn242801 Achn242941 Achn243291 Achn243421 Achn245011 Achn245341 Achn246901
Achn247401 Achn247491 Achn248071 Achn250681 Achn251601 Achn252951 Achn253251 Achn253841 Achn254001 Achn255031 Achn255201 Achn256051 Achn256571 Achn257771 Achn257871 Achn257951 Achn258771 Achn259331 Achn259731 Achn260621 Achn260861 Achn261291 Achn261951 Achn262651 Achn263061
Achn263101 Achn263801 Achn266221 Achn267871 Achn267911 Achn267941 Achn270221 Achn273031 Achn273821 Achn274941 Achn275161 Achn277021 Achn278361 Achn278921 Achn279541 Achn281541 Achn282521 Achn282701 Achn282931 Achn284871 Achn284971 Achn285301 Achn287891 Achn288481 Achn288541
Achn289431 Achn290101 Achn290181 Achn291181 Achn291421 Achn293801 Achn295611 Achn295631 Achn295731 Achn295841 Achn296211 Achn296441 Achn297691 Achn297881 Achn297991 Achn298091 Achn298931 Achn299371 Achn299561 Achn300081 Achn300371 Achn300461 Achn300881 Achn301381 Achn302361
Achn303121 Achn303461 Achn303991 Achn304291 Achn304901 Achn305961 Achn306661 Achn306671 Achn306681 Achn307351 Achn309371 Achn309381 Achn309821 Achn309991 Achn310141 Achn311461 Achn312251 Achn312451 Achn312461 Achn313061 Achn314041 Achn315741 Achn317151 Achn317161 Achn317721
Achn317841 Achn319241 Achn320131 Achn321181 Achn321611 Achn321701 Achn322661 Achn323441 Achn324051 Achn326251 Achn326921 Achn327021 Achn328091 Achn330141 Achn330691 Achn330881 Achn331451 Achn331801 Achn333051 Achn333281 Achn333951 Achn334711 Achn335801 Achn335841 Achn336591
Achn336961 Achn337101 Achn341761 Achn342411 Achn342541 Achn346501 Achn346771 Achn346811 Achn347031 Achn349421 Achn350331 Achn350571 Achn351201 Achn351771 Achn352121 Achn352201 Achn352811 Achn353181 Achn356621 Achn357591 Achn358051 Achn358771 Achn358791 Achn359851 Achn359911
Achn360581 Achn360831 Achn366691 Achn366721 Achn366841 Achn368231 Achn369211 Achn369931 Achn371751 Achn374521 Achn374611 Achn375761 Achn375901 Achn378051 Achn380371 Achn381061 Achn381291 Achn381601 Achn384521 Achn386951 Achn387161 Achn388081 Achn388291 Achn388301 Achn388531
